Organism: Digitaria exilis
Source: MapMan bin assignment (PLAZA 5.0)

Genes assigned to this bin (2):
- Dexi7A01G0024100
- Dexi7B01G0024650

MapMan bin: Protein translocation > nucleus > nucleocytoplasmic transport > cargo receptor activities > import karyopherin (IMB2)
Identifier: 23.5.1.2.3
Parent bin: Protein translocation > nucleus > nucleocytoplasmic transport > cargo receptor activities
